Vancomycin resistance - Pseudomonas oryzihabitans PRS08-11306
KEGG pathway ppsl01502
Organism: Pseudomonas oryzihabitans PRS08-11306 (Prokaryotes > Bacteria > other Gammaproteobacteria > Pseudomonas)
Derived from the reference map by orthology, which does not show that the pathway is active here.
Class: Human Diseases > Drug resistance: antimicrobial

## Genes
* BJP27_22025: D-alanyl-D-alanine dipeptidase [K08641; EC 3.4.13.22]
* BJP27_11430: D-alanine--D-alanine ligase [K01921; EC 6.3.2.4]
* BJP27_12935: alanine racemase [K01775; EC 5.1.1.1]
* BJP27_08890: UDP-N-acetylmuramoyl-tripeptide--D-alanyl-D-alanine ligase [K01929; EC 6.3.2.10]
* BJP27_08885: phospho-N-acetylmuramoyl-pentapeptide-transferase [K01000; EC 2.7.8.13]
* BJP27_08870: undecaprenyldiphospho-muramoylpentapeptide beta-N-acetylglucosaminyltransferase [K02563; EC 2.4.1.227]
